Organism: Roseicyclus elongatus DSM 19469. Proteins placed by automatic annotation (unreviewed entries).

Sub-pathway: xanthine from guanine
Step 1 of 1: guanine deaminase (EC 3.5.4.3). Genes: roselon_03405 (W8RWF3)
  guanine + H2O + H(+) = xanthine + NH4(+) [RHEA:14665]

Pathway: guanine degradation (purine metabolism) in Roseicyclus elongatus DSM 19469.
